Oxidative phosphorylation - Pseudovibrio brasiliensis
KEGG pathway pbri00190
Organism: Pseudovibrio brasiliensis (Prokaryotes > Bacteria > Alphaproteobacteria > Pseudovibrio)
The steps and any description are KEGG's general ones. This genome's genes are matched to them by orthology.
Only part of this genome's gene assignments is listed here.
Class: Metabolism > Energy metabolism

[Reactions]
- Ubiquinone + NADH + H+ => Ubiquinol + NAD+. Ubiquinone + NADH + H+ + 4 H+ <=> Ubiquinol + NAD+ + 4 H+ (R11945, EC 7.1.1.2). Catalysed by NADH-quinone oxidoreductase subunit F: nuoF (KGB56_11955); NADH-quinone oxidoreductase subunit H: nuoH (KGB56_11940); NADH-quinone oxidoreductase subunit I: nuoI (KGB56_11930); NADH-quinone oxidoreductase subunit K: nuoK (KGB56_11920).

[Other genes on the map]
- atpA (KGB56_01070): F-type H+/Na+-transporting ATPase subunit alpha [K02111; EC 7.1.2.2, 7.2.2.1]
- atpD (KGB56_01080): F-type H+/Na+-transporting ATPase subunit beta [K02112; EC 7.1.2.2, 7.2.2.1]
- ctaD (KGB56_05525): cytochrome c oxidase subunit I [K02274; EC 7.1.1.9]

[Modules complete in this genome]
- NADH:quinone oxidoreductase, prokaryotes (M00144)
- Cytochrome c oxidase, prokaryotes (M00155)
- F-type ATPase, prokaryotes and chloroplasts (M00157)
